Organism: Calamus simplicifolius
Source: MapMan bin assignment (PLAZA 5.0)

Genes assigned to this bin (16):
CALSI_Maker00000786, CALSI_Maker00002362, CALSI_Maker00006332, CALSI_Maker00006551, CALSI_Maker00006585, CALSI_Maker00006603, CALSI_Maker00009369, CALSI_Maker00017387, CALSI_Maker00024549, CALSI_Maker00027579, CALSI_Maker00028419, CALSI_Maker00031767, CALSI_Maker00036876, CALSI_Maker00037198, CALSI_Maker00042926, CALSI_Maker00048754

MapMan bin: Multi-process regulation > PEB protein-dependent signalling > regulatory protein (PEBP)
Identifier: 27.8.1
Parent bin: Multi-process regulation > PEB protein-dependent signalling
